MapMan bin: Protein homeostasis > proteolysis > metallopeptidase activities > M10-class metalloprotease (Matrixin)
Species: Carpinus fangiana
Database: MapMan bin assignment (PLAZA 5.0)
Identifier: 19.4.5.3
Parent bin: Protein homeostasis > proteolysis > metallopeptidase activities

Genes assigned to this bin (19):
- Cfa014730
- Cfa018975
- Cfa014729
- Cfa018976
- Cfa014739
- Cfa002002
- Cfa014736
- Cfa014737
- Cfa011132
- Cfa014740
- Cfa019536
- Cfa019534
- Cfa001999
- Cfa002000
- Cfa014738
- Cfa014728
- Cfa014734
- Cfa014733
- Cfa002001
